L-homocysteine biosynthesis in Streptomyces apricus

Class: Amino-acid biosynthesis. Proteins placed by automatic annotation (unreviewed entries).

Sub-pathway: L-homocysteine from S-adenosyl-L-homocysteine
Step 1 of 1: adenosylhomocysteinase (EC 3.13.2.1). Genes: ahcY (FGF04_28625, A0A5B0AKM9)
  S-adenosyl-L-homocysteine + H2O = L-homocysteine + adenosine [RHEA:21708]
